Organism: Actinobacillus ureae ATCC 25976. Proteins placed by automatic annotation (unreviewed entries).

Sub-pathway: L-cysteine from L-serine
Step 1 of 2: serine O-acetyltransferase (EC 2.3.1.30). Genes: cysE (HMPREF0027_0181, E8KEB4)
  L-serine + acetyl-CoA = O-acetyl-L-serine + CoA [RHEA:24560]
Step 2 of 2: cysteine synthase (EC 2.5.1.47). Genes: cysK (HMPREF0027_1922, E8KJA5)
  O-acetyl-L-serine + hydrogen sulfide = L-cysteine + acetate [RHEA:14829]

Pathway: L-cysteine biosynthesis (amino-acid biosynthesis) in Actinobacillus ureae ATCC 25976.
